A KEGG organism pathway
Organism: Apteryx mantelli mantelli (North Island brown kiwi) (Eukaryotes > Animals > Birds > Palaeognathae)
Derived from the reference map by orthology, which does not show that the pathway is active here.

Reactions:
  L-Tyrosine => L-Tyrosyl-tRNA(Tyr). ATP + L-Tyrosine + tRNA(Tyr) <=> AMP + Diphosphate + L-Tyrosyl-tRNA(Tyr) (R02918, EC 6.1.1.1). Catalysed by tyrosyl-tRNA synthetase: YARS2 (106488600), YARS (106493302).
  L-Alanine => L-Alanyl-tRNA. ATP + L-Alanine + tRNA(Ala) <=> AMP + Diphosphate + L-Alanyl-tRNA (R03038, EC 6.1.1.7). Catalysed by alanyl-tRNA synthetase: AARS2 (106485514), AARS (106484527).
  L-Arginine => L-Arginyl-tRNA(Arg). ATP + L-Arginine + tRNA(Arg) <=> AMP + Diphosphate + L-Arginyl-tRNA(Arg) (R03646, EC 6.1.1.19). Catalysed by arginyl-tRNA synthetase: RARS (106493625), RARS2 (106489667).
  L-Asparagine => L-Asparaginyl-tRNA(Asn). ATP + L-Asparagine + tRNA(Asn) <=> AMP + Diphosphate + L-Asparaginyl-tRNA(Asn) (R03648, EC 6.1.1.22). Catalysed by asparaginyl-tRNA synthetase: NARS (106487198), NARS2 (106494647), 106492542.
  L-Asparaginyl-tRNA(Asn) => L-Aspartyl-tRNA(Asn). L-Asparaginyl-tRNA(Asn) + L-Glutamate + Orthophosphate + ADP <=> L-Aspartyl-tRNA(Asn) + L-Glutamine + ATP + H2O (R04212, EC 6.3.5.6). Catalysed by aspartyl-tRNA(Asn)/glutamyl-tRNA(Gln) amidotransferase subunit A: QRSL1 (106489607); aspartyl-tRNA(Asn)/glutamyl-tRNA(Gln) amidotransferase subunit B: GATB (106491871); aspartyl-tRNA(Asn)/glutamyl-tRNA(Gln) amidotransferase subunit C: GATC (106486309).
  L-Cysteine => L-Cysteinyl-tRNA(Cys). ATP + L-Cysteine + tRNA(Cys) <=> AMP + Diphosphate + L-Cysteinyl-tRNA(Cys) (R03650, EC 6.1.1.16). Catalysed by cysteinyl-tRNA synthetase: CARS (106497073), CARS2 (106493991).
  L-Glutamine => Glutaminyl-tRNA. ATP + L-Glutamine + tRNA(Gln) <=> AMP + Diphosphate + Glutaminyl-tRNA (R03652, EC 6.1.1.18). Catalysed by glutaminyl-tRNA synthetase: QARS (106489403).
  Glutaminyl-tRNA => L-Glutamyl-tRNA(Gln). Glutaminyl-tRNA + L-Glutamate + Orthophosphate + ADP <=> L-Glutamyl-tRNA(Gln) + L-Glutamine + ATP + H2O (R03905, EC 6.3.5.7). Catalysed by aspartyl-tRNA(Asn)/glutamyl-tRNA(Gln) amidotransferase subunit A: QRSL1; aspartyl-tRNA(Asn)/glutamyl-tRNA(Gln) amidotransferase subunit B: GATB; aspartyl-tRNA(Asn)/glutamyl-tRNA(Gln) amidotransferase subunit C: GATC.
  Glycine => Glycyl-tRNA(Gly). ATP + Glycine + tRNA(Gly) <=> AMP + Diphosphate + Glycyl-tRNA(Gly) (R03654, EC 6.1.1.14). Catalysed by glycyl-tRNA synthetase: GARS (106491013).
  L-Histidine => L-Histidyl-tRNA(His). ATP + L-Histidine + tRNA(His) <=> AMP + Diphosphate + L-Histidyl-tRNA(His) (R03655, EC 6.1.1.21). Catalysed by histidyl-tRNA synthetase: 106494310, HARS (106494311), 106494312.
  L-Isoleucine => L-Isoleucyl-tRNA(Ile). ATP + L-Isoleucine + tRNA(Ile) <=> AMP + Diphosphate + L-Isoleucyl-tRNA(Ile) (R03656, EC 6.1.1.5). Catalysed by isoleucyl-tRNA synthetase: IARS2 (106490411), IARS (106486663).
  L-Leucine => L-Leucyl-tRNA. ATP + L-Leucine + tRNA(Leu) <=> AMP + Diphosphate + L-Leucyl-tRNA (R03657, EC 6.1.1.4). Catalysed by leucyl-tRNA synthetase: LARS (106487245), LARS2 (106491216).
  L-Lysine => L-Lysyl-tRNA. ATP + L-Lysine + tRNA(Lys) <=> AMP + Diphosphate + L-Lysyl-tRNA (R03658, EC 6.1.1.6). Catalysed by lysyl-tRNA synthetase, class II: KARS (106498801).
  L-Methionine => L-Methionyl-tRNA. ATP + L-Methionine + tRNA(Met) <=> AMP + Diphosphate + L-Methionyl-tRNA (R03659, EC 6.1.1.10). Catalysed by methionyl-tRNA synthetase: MARS (106499411), MARS2 (106484099).
  L-Methionyl-tRNA + 10-Formyltetrahydrofolate <=> Tetrahydrofolate + N-Formylmethionyl-tRNA (R03940, EC 2.1.2.9). Catalysed by methionyl-tRNA formyltransferase: MTFMT (106496854).
  L-Phenylalanine => L-Phenylalanyl-tRNA(Phe). ATP + L-Phenylalanine + tRNA(Phe) <=> AMP + Diphosphate + L-Phenylalanyl-tRNA(Phe) (R03660, EC 6.1.1.20). Catalysed by phenylalanyl-tRNA synthetase alpha chain: FARS2 (106483831); phenylalanyl-tRNA synthetase beta chain: FARSB (106485895).
  L-Proline => L-Prolyl-tRNA(Pro). ATP + L-Proline + tRNA(Pro) <=> AMP + Diphosphate + L-Prolyl-tRNA(Pro) (R03661, EC 6.1.1.15). Catalysed by prolyl-tRNA synthetase: PARS2 (106500100); bifunctional glutamyl/prolyl-tRNA synthetase: EPRS (106490403).
  L-Serine => L-Seryl-tRNA(Ser). ATP + L-Serine + tRNA(Ser) <=> AMP + Diphosphate + L-Seryl-tRNA(Ser) (R03662, EC 6.1.1.11). Catalysed by seryl-tRNA synthetase: 106491480.
  L-Threonine => L-Threonyl-tRNA(Thr). ATP + L-Threonine + tRNA(Thr) <=> AMP + Diphosphate + L-Threonyl-tRNA(Thr) (R03663, EC 6.1.1.3). Catalysed by threonyl-tRNA synthetase: 106496378, TARS (106499550).
  L-Tryptophan => L-Tryptophanyl-tRNA(Trp). ATP + L-Tryptophan + tRNA(Trp) <=> AMP + Diphosphate + L-Tryptophanyl-tRNA(Trp) (R03664, EC 6.1.1.2). Catalysed by tryptophanyl-tRNA synthetase: WARS2 (106497260), WARS (106482964).
  L-Aspartate => L-Aspartyl-tRNA(Asp). tRNA(Asp) + L-Aspartate + ATP <=> L-Aspartyl-tRNA(Asp) + Diphosphate + AMP (R05577, EC 6.1.1.12). Catalysed by aspartyl-tRNA synthetase: DARS2 (106493914); aspartyl-tRNA synthetase: DARS (106498457).
  L-Glutamate => L-Glutamyl-tRNA(Glu). tRNA(Glu) + L-Glutamate + ATP <=> L-Glutamyl-tRNA(Glu) + Diphosphate + AMP (R05578, EC 6.1.1.17). Catalysed by glutamyl-tRNA synthetase: EARS2 (106486219); bifunctional glutamyl/prolyl-tRNA synthetase: EPRS.
  L-Serine => L-Seryl-tRNA(Sec). ATP + L-Serine + tRNA(Sec) <=> AMP + Diphosphate + L-Seryl-tRNA(Sec) (R08218, EC 6.1.1.11). Catalysed by seryl-tRNA synthetase: 106491480.
  L-Seryl-tRNA(Sec) => O-Phosphoseryl-tRNA(Sec). L-Seryl-tRNA(Sec) + ATP <=> O-Phosphoseryl-tRNA(Sec) + ADP (R08223, EC 2.7.1.164). Catalysed by O-phosphoseryl-tRNA(Sec) kinase: PSTK (106494196).
  O-Phosphoseryl-tRNA(Sec) => L-Selenocysteinyl-tRNA(Sec). O-Phosphoseryl-tRNA(Sec) + Selenophosphoric acid + H2O <=> L-Selenocysteinyl-tRNA(Sec) + 2 Orthophosphate (R08224, EC 2.9.1.2). Catalysed by O-phospho-L-seryl-tRNASec:L-selenocysteinyl-tRNA synthase: SEPSECS (106498743).

This pathway is Aminoacyl-tRNA biosynthesis - Apteryx mantelli mantelli (North Island brown kiwi).
KEGG pathway aam00970
Class: Genetic Information Processing > Translation
